Organism: Rattus norvegicus (translated from human by orthology)

Regulation collected from pathway and interaction resources:
1. Foxp3 regulates transcription of [this gene product] [HTRIdb; PMID 20554955]

Target: A6HW67
Identifier: A6HW67